MapMan bin: DNA damage response > mismatch repair (MMR) > MSH2-x mismatch repair heterodimer components > component MSH6
Species: Fragaria vesca
Database: MapMan bin assignment (PLAZA 5.0)
Identifier: 14.7.1.3
Parent bin: DNA damage response > mismatch repair (MMR) > MSH2-x mismatch repair heterodimer components

Genes assigned to this bin (1):
- FvH4_5g39410
